2,3-cis-flavanols biosynthesis in Chlorella ohadii
Subsystem of Chlorella Ohadii GEM (fayazsoleymani/c_ohadii_GEM), a genome-scale metabolic model of Chlorella ohadii. It holds 3 reactions and 1 gene.

- 2 NADPH + pelargonidin + 3 H+ → (-)-epiafzelechin + 2 NADP+ in the cytoplasm. pelargonidin reductase (EC 1.3.1.77), encoded by KAI7838215.1.
- cyanidin + 2 NADPH + 3 H+ → (-)-epicatechin + 2 NADP+ in the cytoplasm. cyanidin reductase;cyanidin:NADP+ 4-oxidoreductase;anthocyanidin reductase (EC 1.3.1.77), encoded by KAI7838215.1.
- delphinidin + 2 NADPH + 3 H+ → (-)-epigallocatechin + 2 NADP+ in the cytoplasm. delphinidin reductase (EC 1.3.1.77), encoded by KAI7838215.1.